Organism: Solanum tuberosum
Source: MapMan bin assignment (Mercator4 v7, UniTato)

*(SLO1) (1):
Soltu.DM.11G018520

*(SLO2) (1):
Soltu.DM.04G005220

*(MEF1) (1):
Soltu.DM.03G009720

*(MEF7) (1):
Soltu.DM.07G015330

CLB19 module (5):
Soltu.DM.11G024020, Soltu.DM.07G010850, Soltu.DM.05G005330, Soltu.DM.03G022460, Soltu.DM.01G047710

6 (1):
Soltu.DM.05G005330

*(MEF9) (1):
Soltu.DM.05G007030

*(MEF10) (1):
Soltu.DM.09G003080

*(MEF11) (1):
Soltu.DM.02G001910

*(MEF12) (1):
Soltu.DM.04G025860

*(MEF13) (2):
Soltu.DM.05G019000 Soltu.DM.06G033150

*(MEF14) (1):
Soltu.DM.02G034560

*(MEF18) (1):
Soltu.DM.01G023880

*(AHG11) (1):
Soltu.DM.01G031040

*(POCO1) (2):
Soltu.DM.10G029680, Soltu.DM.12G016000

*(MEF37) (2):
Soltu.DM.04G005670, Soltu.DM.11G018700

*(MEF29) (1):
Soltu.DM.07G000940

*(REME1) (1):
Soltu.DM.12G003740

*(MEF35) (1):
Soltu.DM.09G029710

*(OTP71) (1):
Soltu.DM.03G026040

*(OTP87) (1):
Soltu.DM.01G049860

*(MEF25) (1):
Soltu.DM.09G017450

*(SLG1) (1):
Soltu.DM.10G000100

*(DYW7) (1):
Soltu.DM.04G035930

*(CREF3) (1):
Soltu.DM.11G001190

*(MEF26) (1):
Soltu.DM.01G029070

*(DEK36) (1):
Soltu.DM.02G012490

*(GRS1/EMP9) (1):
Soltu.DM.12G001310

*(SEL1/PDM1) (1):
Soltu.DM.07G024000

*(YS1) (1):
Soltu.DM.09G024780

*(ECB2/VAC1) (1):
Soltu.DM.03G034510

*(AEF1) (1):
Soltu.DM.11G009840

*(CRR21) (1):
Soltu.DM.08G005280

*(CRR22) (1):
Soltu.DM.02G018900

*(CRR28) (1):
Soltu.DM.05G006620

*(ELI1) (2):
Soltu.DM.03G024610, Soltu.DM.01G029290

*(OTP81) (2):
Soltu.DM.03G030910 Soltu.DM.06G032200

*(OTP84) (1):
Soltu.DM.02G021720

*(OTP86) (1):
Soltu.DM.09G020400

*(OTP82) (1):
Soltu.DM.12G024380

*(CRR4) (1):
Soltu.DM.01G031890

*(OTP90) (1):
Soltu.DM.04G038130

*(PPME) (1):
Soltu.DM.03G033160

*(PDM2) (4):
Soltu.DM.11G015480 Soltu.DM.11G015490 Soltu.DM.11G015620 Soltu.DM.11G015630

*(CWM1) (1):
Soltu.DM.06G022670

*(CRR2) (1):
Soltu.DM.11G003700

*(COD1) (1):
Soltu.DM.04G012250

*(PGN) (1):
Soltu.DM.01G040540

*(MEF100) (1):
Soltu.DM.01G032320

*(OTP970) (2):
Soltu.DM.03G028730, Soltu.DM.03G028760

*(PPR103) (1):
Soltu.DM.01G037600

MapMan bin: RNA processing > organelle RNA modification > C-to-U RNA editing > PPR-type RNA editing factor activities
Identifier: 15.7.3.3
Parent bin: RNA processing > organelle RNA modification > C-to-U RNA editing
Child terms with annotated genes: RNA processing > organelle RNA modification > C-to-U RNA editing > PPR-type RNA editing factor activities > RNA editing factor *(SLO1) (1); RNA processing > organelle RNA modification > C-to-U RNA editing > PPR-type RNA editing factor activities > RNA editing factor *(SLO2) (1); RNA processing > organelle RNA modification > C-to-U RNA editing > PPR-type RNA editing factor activities > RNA editing factor *(MEF1) (1); RNA processing > organelle RNA modification > C-to-U RNA editing > PPR-type RNA editing factor activities > RNA editing factor *(MEF7) (1); RNA processing > organelle RNA modification > C-to-U RNA editing > PPR-type RNA editing factor activities > CLB19 RNA editing module (5); 15 > 7 > 3 > 3 > 6 (1); RNA processing > organelle RNA modification > C-to-U RNA editing > PPR-type RNA editing factor activities > RNA editing factor *(MEF9) (1); RNA processing > organelle RNA modification > C-to-U RNA editing > PPR-type RNA editing factor activities > RNA editing factor *(MEF10) (1); RNA processing > organelle RNA modification > C-to-U RNA editing > PPR-type RNA editing factor activities > RNA editing factor *(MEF11) (1); RNA processing > organelle RNA modification > C-to-U RNA editing > PPR-type RNA editing factor activities > RNA editing factor *(MEF12) (1); RNA processing > organelle RNA modification > C-to-U RNA editing > PPR-type RNA editing factor activities > RNA editing factor *(MEF13) (2); RNA processing > organelle RNA modification > C-to-U RNA editing > PPR-type RNA editing factor activities > RNA editing factor *(MEF14) (1); RNA processing > organelle RNA modification > C-to-U RNA editing > PPR-type RNA editing factor activities > RNA editing factor *(MEF18) (1); RNA processing > organelle RNA modification > C-to-U RNA editing > PPR-type RNA editing factor activities > RNA editing factor *(AHG11) (1); RNA processing > organelle RNA modification > C-to-U RNA editing > PPR-type RNA editing factor activities > RNA editing factor *(POCO1) (2); RNA processing > organelle RNA modification > C-to-U RNA editing > PPR-type RNA editing factor activities > RNA editing factor *(MEF37) (2); RNA processing > organelle RNA modification > C-to-U RNA editing > PPR-type RNA editing factor activities > RNA editing factor *(MEF29) (1); RNA processing > organelle RNA modification > C-to-U RNA editing > PPR-type RNA editing factor activities > RNA editing factor *(REME1) (1); RNA processing > organelle RNA modification > C-to-U RNA editing > PPR-type RNA editing factor activities > RNA editing factor *(MEF35) (1); RNA processing > organelle RNA modification > C-to-U RNA editing > PPR-type RNA editing factor activities > RNA editing factor *(OTP71) (1); RNA processing > organelle RNA modification > C-to-U RNA editing > PPR-type RNA editing factor activities > RNA editing factor *(OTP87) (1); RNA processing > organelle RNA modification > C-to-U RNA editing > PPR-type RNA editing factor activities > RNA editing factor *(MEF25) (1); RNA processing > organelle RNA modification > C-to-U RNA editing > PPR-type RNA editing factor activities > RNA editing factor *(SLG1) (1); RNA processing > organelle RNA modification > C-to-U RNA editing > PPR-type RNA editing factor activities > RNA editing factor *(DYW7) (1); RNA processing > organelle RNA modification > C-to-U RNA editing > PPR-type RNA editing factor activities > RNA editing factor *(CREF3) (1); RNA processing > organelle RNA modification > C-to-U RNA editing > PPR-type RNA editing factor activities > RNA editing factor *(MEF26) (1); RNA processing > organelle RNA modification > C-to-U RNA editing > PPR-type RNA editing factor activities > RNA editing factor *(DEK36) (1); RNA processing > organelle RNA modification > C-to-U RNA editing > PPR-type RNA editing factor activities > RNA editing factor *(GRS1/EMP9) (1); RNA processing > organelle RNA modification > C-to-U RNA editing > PPR-type RNA editing factor activities > RNA editing factor *(SEL1/PDM1) (1); RNA processing > organelle RNA modification > C-to-U RNA editing > PPR-type RNA editing factor activities > RNA editing factor *(YS1) (1); RNA processing > organelle RNA modification > C-to-U RNA editing > PPR-type RNA editing factor activities > RNA editing factor *(ECB2/VAC1) (1); RNA processing > organelle RNA modification > C-to-U RNA editing > PPR-type RNA editing factor activities > RNA editing factor *(AEF1) (1); RNA processing > organelle RNA modification > C-to-U RNA editing > PPR-type RNA editing factor activities > RNA editing factor *(CRR21) (1); RNA processing > organelle RNA modification > C-to-U RNA editing > PPR-type RNA editing factor activities > RNA editing factor *(CRR22) (1); RNA processing > organelle RNA modification > C-to-U RNA editing > PPR-type RNA editing factor activities > RNA editing factor *(CRR28) (1); RNA processing > organelle RNA modification > C-to-U RNA editing > PPR-type RNA editing factor activities > RNA editing factor *(ELI1) (2); RNA processing > organelle RNA modification > C-to-U RNA editing > PPR-type RNA editing factor activities > RNA editing factor *(OTP81) (2); RNA processing > organelle RNA modification > C-to-U RNA editing > PPR-type RNA editing factor activities > RNA editing factor *(OTP84) (1); RNA processing > organelle RNA modification > C-to-U RNA editing > PPR-type RNA editing factor activities > RNA editing factor *(OTP86) (1); RNA processing > organelle RNA modification > C-to-U RNA editing > PPR-type RNA editing factor activities > RNA editing factor *(OTP82) (1); RNA processing > organelle RNA modification > C-to-U RNA editing > PPR-type RNA editing factor activities > RNA editing factor *(CRR4) (1); RNA processing > organelle RNA modification > C-to-U RNA editing > PPR-type RNA editing factor activities > RNA editing factor *(OTP90) (1); RNA processing > organelle RNA modification > C-to-U RNA editing > PPR-type RNA editing factor activities > RNA editing factor *(PPME) (1); RNA processing > organelle RNA modification > C-to-U RNA editing > PPR-type RNA editing factor activities > RNA editing factor *(PDM2) (4); RNA processing > organelle RNA modification > C-to-U RNA editing > PPR-type RNA editing factor activities > RNA editing factor *(CWM1) (1); RNA processing > organelle RNA modification > C-to-U RNA editing > PPR-type RNA editing factor activities > RNA editing factor *(CRR2) (1); RNA processing > organelle RNA modification > C-to-U RNA editing > PPR-type RNA editing factor activities > RNA editing factor *(COD1) (1); RNA processing > organelle RNA modification > C-to-U RNA editing > PPR-type RNA editing factor activities > RNA editing factor *(PGN) (1); RNA processing > organelle RNA modification > C-to-U RNA editing > PPR-type RNA editing factor activities > RNA editing factor *(MEF100) (1); RNA processing > organelle RNA modification > C-to-U RNA editing > PPR-type RNA editing factor activities > RNA editing factor *(OTP970) (2); RNA processing > organelle RNA modification > C-to-U RNA editing > PPR-type RNA editing factor activities > RNA editing factor *(PPR103) (1)
